# Cell wall organisation > cell wall proteins > hydroxyproline-rich glycoprotein activities > arabinogalactan-protein activities > arabinogalactan protein glycosylation > hydroxyproline O-galactosyltransferase (GALT)

Organism: Aegilops tauschii
Source: MapMan bin assignment (PLAZA 5.0)

Genes assigned to this bin (6):
- AET1Gv20079100
- AET4Gv20059900
- AET7Gv20771000
- AET5Gv21047100
- AET5Gv20118600
- AET5Gv21048700

Identifier: 21.4.1.1.5.1
Parent bin: Cell wall organisation > cell wall proteins > hydroxyproline-rich glycoprotein activities > arabinogalactan-protein activities > arabinogalactan protein glycosylation
